Organism: Gopherus evgoodei. Proteins placed by automatic annotation (unreviewed entries).

Other members. Genes: CYP17A1 (A0A8C4XZF1)

Pathway: steroid biosynthesis (lipid metabolism) in Gopherus evgoodei.
